EMBL GEMs Coprothermobacter proteolyticus DSM 5265: Fatty Acid Metabolism
Organism: Coprothermobacter proteolyticus DSM 5265
4 reactions.
The model file names no subsystems; reactions are grouped by the subsystem or pathway that their identifiers have in BiGG, VMH, KEGG or MetaCyc, so a group may be only a fragment of its pathway.

reaction | equation | compartment | EC | gene rule | PMID
FAO10 | ATP + 9 CoA + 7 FAD + 8 H2O + 8 NAD+ + Octadecenoate (n-C18:1) → 9 Acetyl-CoA + AMP + 7 FADH2 + 8 H+ + 8 NADH + Diphosphate | cytosol | - | - | -
FAO11 | ATP + 8 CoA + 6 FAD + 7 H2O + Hexadecenoate (n-C16:1) + 7 NAD+ → 8 Acetyl-CoA + AMP + 6 FADH2 + 7 H+ + 7 NADH + Diphosphate | cytosol | - | - | -
Fatty acid synthase  n C180 | 3 H+ + Hexadecanoate (n-C16:0) + Malonyl-CoA + 2 NADPH → CO2 + CoA + H2O + 2 NADP+ + Octadecanoate (n-C18:0) | cytosol | 2.3.1.85 | - | -
FAS200 | 3 H+ + Malonyl-CoA + 2 NADPH + Octadecanoate (n-C18:0) → CO2 + CoA + H2O + 2 NADP+ + Arachidic acid | cytosol | - | - | -